CDP-diacylglycerol biosynthesis in Rhizobium sophoriradicis

Class: Phospholipid metabolism. Proteins placed by automatic annotation (unreviewed entries).

Sub-pathway: CDP-diacylglycerol from sn-glycerol 3-phosphate
Step 3 of 3: phosphatidate cytidylyltransferase (EC 2.7.7.41). Genes: CPT34_10065 (A0A2A5KVH5)
  a 1,2-diacyl-sn-glycero-3-phosphate + CTP + H(+) = a CDP-1,2-diacyl-sn-glycerol + diphosphate [RHEA:16229]
